A KEGG organism pathway
Organism: Stenotrophomonas forensis (Prokaryotes > Bacteria > other Gammaproteobacteria > Stenotrophomonas)
Derived from the reference map by orthology, which does not show that the pathway is active here.
Only part of this genome's gene assignments is listed here.

## Reactions
  Palmitoyl-CoA => Hexadecanoic acid. Palmitoyl-CoA + H2O <=> CoA + Hexadecanoic acid (R01274, EC 3.1.2.20). Catalysed by acyl-CoA thioesterase II: tesB (K5L94_05815).

This pathway is Biosynthesis of unsaturated fatty acids - Stenotrophomonas forensis.
KEGG pathway sfoe01040
Class: Metabolism > Lipid metabolism
